Organism: Ancylobacter pratisalsi. Proteins placed by automatic annotation (unreviewed entries).

Sub-pathway: (S)-dihydroorotate from bicarbonate
Step 1 of 3: carbamoyl-phosphate synthase (glutamine-hydrolyzing) (EC 6.3.5.5); glutaminase (EC 3.5.1.2). Genes: carA (G3A50_01925, A0A6P1YHN4)
  hydrogencarbonate + L-glutamine + 2 ATP + H2O = carbamoyl phosphate + L-glutamate + 2 ADP + phosphate + 2 H(+) [RHEA:18633]
  L-glutamine + H2O = L-glutamate + NH4(+) [RHEA:15889]
Step 1 of 3: carbamoyl-phosphate synthase (glutamine-hydrolyzing) (EC 6.3.5.5); carbamoyl-phosphate synthase (ammonia) (EC 6.3.4.16). Genes: carB (G3A50_01930, A0A6P1YIR5)
  hydrogencarbonate + L-glutamine + 2 ATP + H2O = carbamoyl phosphate + L-glutamate + 2 ADP + phosphate + 2 H(+) [RHEA:18633]
  hydrogencarbonate + NH4(+) + 2 ATP = carbamoyl phosphate + 2 ADP + phosphate + 2 H(+) [RHEA:18029]
Step 2 of 3: aspartate carbamoyltransferase (EC 2.1.3.2). Genes: pyrB (G3A50_00275, A0A6P1YHN6)
  carbamoyl phosphate + L-aspartate = N-carbamoyl-L-aspartate + phosphate + H(+) [RHEA:20013]
Step 3 of 3: dihydroorotase (EC 3.5.2.3). Genes: pyrC (G3A50_00280, A0A6P1YGN3)
  (S)-dihydroorotate + H2O = N-carbamoyl-L-aspartate + H(+) [RHEA:24296]

Sub-pathway: orotate from (S)-dihydroorotate (quinone route)
Step 1 of 1: dihydroorotate dehydrogenase (quinone) (EC 1.3.5.2). Genes: G3A50_12615 (A0A6P1YM71)
  (S)-dihydroorotate + a quinone = orotate + a quinol [RHEA:30187]

Sub-pathway: UMP from orotate
Step 1 of 2: orotate phosphoribosyltransferase (EC 2.4.2.10). Genes: pyrE (G3A50_20960, A0A6P1YUX1)
  orotidine 5'-phosphate + diphosphate = orotate + 5-phospho-alpha-D-ribose 1-diphosphate [RHEA:10380]
Step 2 of 2: orotidine-5'-phosphate decarboxylase (EC 4.1.1.23). Genes: pyrF (G3A50_09005, A0A6P1YKH2)
  orotidine 5'-phosphate + H(+) = UMP + CO2 [RHEA:11596]

Pathway: UMP biosynthesis via de novo pathway (pyrimidine metabolism) in Ancylobacter pratisalsi.
